Organism: Cocleimonas flava. Proteins placed by automatic annotation (unreviewed entries).

Member: ribonucleoside-diphosphate reductase (EC 1.17.4.1). Genes: EV695_3755 (A0A4R1EP18)
  a 2'-deoxyribonucleoside 5'-diphosphate + [thioredoxin]-disulfide + H2O = a ribonucleoside 5'-diphosphate + [thioredoxin]-dithiol [RHEA:23252]
Other members. Genes: EV695_3756 (A0A4R1EV57)

Pathway: DNA replication (genetic information processing) in Cocleimonas flava.
